MapMan bin: RNA processing > RNA surveillance > exosome complex > associated co-factor activities > Nuclear Exosome Targeting (NEXT) activation complex > RNA helicase component MTR4/HEN2
Species: Acer truncatum
Database: MapMan bin assignment (PLAZA 5.0)
Identifier: 16.4.1.2.3.1
Parent bin: RNA processing > RNA surveillance > exosome complex > associated co-factor activities > Nuclear Exosome Targeting (NEXT) activation complex

Genes assigned to this bin (2):
- Atru.chr10.855
- Atru.chr12.1185
